N(7)-methylguanine-tRNA biosynthesis in Kocuria tytonis

Class: tRNA modification. Proteins placed by automatic annotation (unreviewed entries).

Member: tRNA (guanine(46)-N(7))-methyltransferase (EC 2.1.1.33). Genes: trmB (C1C97_005930, A0A495A694)
  guanosine(46) in tRNA + S-adenosyl-L-methionine = N(7)-methylguanosine(46) in tRNA + S-adenosyl-L-homocysteine [RHEA:42708]
